Organism: Streptomyces zinciresistens K42. Proteins placed by automatic annotation (unreviewed entries).

Member: aconitate hydratase (EC 4.2.1.3). Genes: SZN_11218 (G2G9S3)
  citrate = D-threo-isocitrate [RHEA:10336]
Member: 3-isopropylmalate dehydratase (EC 4.2.1.33). Genes: leuC (SZN_25155, G2GHP4)
  (2R,3S)-3-isopropylmalate = (2S)-2-isopropylmalate [RHEA:32287]

Pathway: propanoate degradation (organic acid metabolism) in Streptomyces zinciresistens K42.
